beta-Lactam resistance - Variibacter gotjawalensis
KEGG pathway vgo01501
Organism: Variibacter gotjawalensis (Prokaryotes > Bacteria > Alphaproteobacteria > Variibacter)
Genes are placed on KEGG's reference pathway by orthology. The organism may not use every step.
Class: Human Diseases > Drug resistance: antimicrobial

[Interactions and regulation (reference wiring, genes placed by orthology)]
- bla inhibits beta-Lactam antibiotics.
- beta-Lactam antibiotics inhibits pbpG/mrcA/pbpF_3, ftsI and the complex of mdtC_2/acrB + mdtA_1/ttgG + bepC/oprM.
- beta-Lactam antibiotics indirectly activates GJW-30_1_00205 [ampG].
- GJW-30_1_00205 [ampG] indirectly activates nagZ.
- GJW-30_1_02990 [bla2] inhibits beta-Lactam antibiotics.

[Genes]
- GJW-30_1_00205: muropeptide transporter [K08218]
- nagZ (GJW-30_1_02882): beta-hexosaminidase [K01207; EC 3.2.1.52]
- bla (GJW-30_1_01316): beta-lactamase OXY-1 precursor [K17836; EC 3.5.2.6]
- mdtA_1 (GJW-30_1_01330): multidrug resistance protein MdtA precursor [K03585]
- ttgG (GJW-30_1_01667): Toluene efflux pump periplasmic linker protein TtgG precursor [K03585]
- mdtC_2 (GJW-30_1_01329): multidrug resistance protein MdtC [K18138]
- acrB (GJW-30_1_01666): multidrug efflux pump subunit AcrB [K18138]
- oprM (GJW-30_1_04480): outer membrane protein OprM precursor [K18139]
- bepC (GJW-30_1_02861): outer membrane efflux protein BepC precursor [K12340]
- pbpG (GJW-30_1_00228): penicillin-binding protein 2D [K05366; EC 2.4.99.28, 3.4.16.4]
- mrcA (GJW-30_1_03419): penicillin-binding protein 1A [K05366; EC 2.4.99.28, 3.4.16.4]
- pbpF_3 (GJW-30_1_03811): penicillin-binding protein 1F [K05366; EC 2.4.99.28, 3.4.16.4]
- ftsI (GJW-30_1_01838): peptidoglycan synthase FtsI [K03587; EC 3.4.16.4]
- GJW-30_1_02990: metallo-beta-lactamase L1 precursor [K17837; EC 3.5.2.6]
